Organism: Homo sapiens
Evidence: text mining, prediction, high-throughput screens or automatic expansion of pathway diagrams; not curated as such by hand

Text-mined or predicted regulation:
1. Transcription factors without a cited paper, each regulates transcription of [this gene product]: CBX2, MBD2, NANOG, PCGF2 [ReMap, DoRothEA confidence D]; CEBPA, CTCF, EGR1, FOXA1, HNF4A, MITF, PRDM14, TFAP2C [PAZAR, DoRothEA confidence D]

Target: ZIC5
Identifier: Q96T25
Protein name: Zinc finger protein ZIC 5